Clusters of the STRING functional association network
Organism: Ixodes scapularis
Each line gives the genes, then the name.

B7P0V8_IXOSC, B7P8F4_IXOSC, B7P9B4_IXOSC, B7P9Q8_IXOSC, B7PB22_IXOSC, B7PFK3_IXOSC, B7PGA2_IXOSC, B7PGN4_IXOSC, B7PSB5_IXOSC, B7PXX8_IXOSC, B7Q038_IXOSC, B7Q2F1_IXOSC, B7Q369_IXOSC, B7QFQ1_IXOSC, B7QFQ2_IXOSC -> Mixed, incl. ATP:guanido phosphotransferase, and Glycosyltransferase family 92
B7P9Q8_IXOSC, B7PB22_IXOSC, B7PSB5_IXOSC, B7Q2F1_IXOSC, B7Q369_IXOSC -> Mixed, incl. Atypical dual specificity phosphatase, subfamily A, and Calpain-like thiol protease family.
B7P0V8_IXOSC, B7PFK3_IXOSC, B7PGN4_IXOSC, B7PXX8_IXOSC, B7Q038_IXOSC, B7QFQ1_IXOSC, B7QFQ2_IXOSC -> ATP:guanido phosphotransferase
B7P1V5_IXOSC, B7P1V6_IXOSC, B7P327_IXOSC, B7P3T4_IXOSC, B7P3X8_IXOSC, B7P5Y9_IXOSC, B7P7E3_IXOSC, B7PA98_IXOSC, B7PAI2_IXOSC, B7PD79_IXOSC, B7PDP2_IXOSC, B7PGM5_IXOSC, B7PH09_IXOSC, B7PIV3_IXOSC, B7PJX9_IXOSC, B7PKC9_IXOSC, B7PKW0_IXOSC, B7PN77_IXOSC, B7PRS3_IXOSC, B7PRY6_IXOSC, B7PRZ9_IXOSC, B7PTF7_IXOSC, B7PUF1_IXOSC, B7PV43_IXOSC, B7PW96_IXOSC, B7PWI6_IXOSC, B7PYF3_IXOSC, B7PZ80_IXOSC, B7Q180_IXOSC, B7Q1P2_IXOSC, B7Q2M1_IXOSC, B7Q3Y3_IXOSC, B7Q4W5_IXOSC, B7Q867_IXOSC, B7Q8I1_IXOSC, B7Q9Y7_IXOSC, B7QA73_IXOSC, B7QAA9_IXOSC, B7QB89_IXOSC, B7QBL8_IXOSC, B7QCH3_IXOSC, B7QFF1_IXOSC, B7QGU2_IXOSC, B7QM53_IXOSC, B7QM54_IXOSC, B7QM72_IXOSC, B7QP17_IXOSC -> Mixed, incl. mRNA methylation, and Alpha-ketoglutarate-dependent dioxygenase AlkB-like superfamily
B7P327_IXOSC, B7P3T4_IXOSC, B7P5Y9_IXOSC, B7P7E3_IXOSC, B7PAI2_IXOSC, B7PDP2_IXOSC, B7PGM5_IXOSC, B7PH09_IXOSC, B7PIV3_IXOSC, B7PJX9_IXOSC, B7PKC9_IXOSC, B7PKW0_IXOSC, B7PN77_IXOSC, B7PRY6_IXOSC, B7PRZ9_IXOSC, B7PTF7_IXOSC, B7PUF1_IXOSC, B7PV43_IXOSC, B7PW96_IXOSC, B7PWI6_IXOSC, B7PYF3_IXOSC, B7PZ80_IXOSC, B7Q1P2_IXOSC, B7Q2M1_IXOSC, B7Q3Y3_IXOSC, B7Q867_IXOSC, B7Q8I1_IXOSC, B7Q9Y7_IXOSC, B7QA73_IXOSC, B7QAA9_IXOSC, B7QBL8_IXOSC, B7QCH3_IXOSC, B7QFF1_IXOSC, B7QM53_IXOSC, B7QM54_IXOSC, B7QP17_IXOSC -> Mixed, incl. mRNA methylation, and Alpha-ketoglutarate-dependent dioxygenase AlkB-like superfamily
B7P327_IXOSC, B7P3T4_IXOSC, B7P5Y9_IXOSC, B7P7E3_IXOSC, B7PAI2_IXOSC, B7PDP2_IXOSC, B7PGM5_IXOSC, B7PH09_IXOSC, B7PIV3_IXOSC, B7PJX9_IXOSC, B7PRY6_IXOSC, B7PRZ9_IXOSC, B7PTF7_IXOSC, B7PYF3_IXOSC, B7PZ80_IXOSC, B7Q1P2_IXOSC, B7Q2M1_IXOSC, B7Q3Y3_IXOSC, B7Q867_IXOSC, B7Q8I1_IXOSC, B7Q9Y7_IXOSC, B7QA73_IXOSC, B7QAA9_IXOSC, B7QBL8_IXOSC, B7QCH3_IXOSC, B7QM53_IXOSC, B7QM54_IXOSC, B7QP17_IXOSC -> Mixed, incl. mRNA editing complex, and Alpha-ketoglutarate-dependent dioxygenase AlkB-like superfamily
B7P327_IXOSC, B7P3T4_IXOSC, B7P5Y9_IXOSC, B7P7E3_IXOSC, B7PDP2_IXOSC, B7PGM5_IXOSC, B7PH09_IXOSC, B7PJX9_IXOSC, B7PRZ9_IXOSC, B7PTF7_IXOSC, B7PYF3_IXOSC, B7Q1P2_IXOSC, B7Q3Y3_IXOSC, B7QAA9_IXOSC, B7QBL8_IXOSC, B7QCH3_IXOSC, B7QP17_IXOSC -> Mixed, incl. mRNA editing complex, and Alpha-ketoglutarate-dependent dioxygenase AlkB-like superfamily
B7P327_IXOSC, B7P7E3_IXOSC, B7PGM5_IXOSC, B7PH09_IXOSC, B7PJX9_IXOSC, B7PRZ9_IXOSC, B7PYF3_IXOSC, B7Q1P2_IXOSC, B7QBL8_IXOSC, B7QCH3_IXOSC -> mRNA editing complex, and YTH domain
B7P327_IXOSC, B7PGM5_IXOSC, B7PJX9_IXOSC, B7PYF3_IXOSC, B7QCH3_IXOSC -> mRNA editing complex
B7P4A6_IXOSC, B7P9Z4_IXOSC, B7PKV7_IXOSC, B7PMC6_IXOSC, B7PRK9_IXOSC, B7PXP5_IXOSC, B7Q2R4_IXOSC, B7QAR8_IXOSC, B7QIF1_IXOSC, B7QJD9_IXOSC -> tRNA threonylcarbamoyladenosine metabolic process, and Glycosyl transferase family group 2
B7P3T4_IXOSC, B7P5Y9_IXOSC, B7PDP2_IXOSC, B7QAA9_IXOSC, B7QP17_IXOSC -> Alpha-ketoglutarate-dependent dioxygenase AlkB-like superfamily
B7PIV3_IXOSC, B7PRY6_IXOSC, B7PZ80_IXOSC, B7Q2M1_IXOSC, B7Q8I1_IXOSC, B7Q9Y7_IXOSC, B7QA73_IXOSC -> Mixed, incl. Nonaspanin (TM9SF), and Protein FAM234
B7PKV7_IXOSC, B7PXP5_IXOSC, B7Q2R4_IXOSC, B7QIF1_IXOSC, B7QJD9_IXOSC -> tRNA threonylcarbamoyladenosine modification
B7PKC9_IXOSC, B7PKW0_IXOSC, B7PN77_IXOSC, B7PV43_IXOSC, B7PW96_IXOSC, B7PWI6_IXOSC -> Mixed, incl. Methyltransferase domain, and rRNA methylation
B7P1V5_IXOSC, B7P1V6_IXOSC, B7PD79_IXOSC, B7Q180_IXOSC, B7Q4W5_IXOSC, B7QGU2_IXOSC, B7QM72_IXOSC -> Mixed, incl. Protein PRRC2, and FEZ-like protein
B7P1E7_IXOSC, B7P1E8_IXOSC, B7P1F0_IXOSC, B7P354_IXOSC, B7P5B8_IXOSC, B7P6N3_IXOSC, B7P711_IXOSC, B7P8U0_IXOSC, B7PDK3_IXOSC, B7PMW5_IXOSC, B7PZB7_IXOSC, B7PZJ7_IXOSC, B7PZW6_IXOSC, B7Q8Z1_IXOSC, B7Q9E5_IXOSC, B7QB90_IXOSC, B7QDF3_IXOSC, B7QH27_IXOSC, B7QK59_IXOSC, Q4PM62_IXOSC -> Mixed, incl. YitH, acetyltransferase (GNAT) domain, and Positive regulation of neuron death
B7P5B8_IXOSC, B7P6N3_IXOSC, B7PDK3_IXOSC, B7PZJ7_IXOSC, B7Q8Z1_IXOSC, B7Q9E5_IXOSC, B7QB90_IXOSC, B7QH27_IXOSC, B7QK59_IXOSC, Q4PM62_IXOSC -> Mixed, incl. Positive regulation of neuron death, and Kelch motif
B7P6N3_IXOSC, B7Q8Z1_IXOSC, B7Q9E5_IXOSC, B7QB90_IXOSC, Q4PM62_IXOSC -> Mixed, incl. Receptor antagonist activity, and Neuronal signal transduction
B7P5B8_IXOSC, B7PDK3_IXOSC, B7PZJ7_IXOSC, B7QH27_IXOSC, B7QK59_IXOSC -> Positive regulation of neuron death, and Kelch motif
B7P1E7_IXOSC, B7P1E8_IXOSC, B7P1F0_IXOSC, B7P354_IXOSC, B7P711_IXOSC, B7P8U0_IXOSC, B7PMW5_IXOSC, B7PZB7_IXOSC, B7PZW6_IXOSC, B7QDF3_IXOSC -> YitH, acetyltransferase (GNAT) domain, and Regulation of male germ cell proliferation
B7P1E7_IXOSC, B7P1E8_IXOSC, B7P711_IXOSC, B7P8U0_IXOSC, B7PZB7_IXOSC -> YitH, acetyltransferase (GNAT) domain
B7P0N3_IXOSC, B7P2J2_IXOSC, B7P2N2_IXOSC, B7P5K3_IXOSC, B7P618_IXOSC, B7P646_IXOSC, B7P7Y8_IXOSC, B7P840_IXOSC, B7PHS5_IXOSC, B7PJM7_IXOSC, B7PNB0_IXOSC, B7PR81_IXOSC, B7PTD4_IXOSC, B7PTW7_IXOSC, B7PTW8_IXOSC, B7PWY0_IXOSC, B7PYY9_IXOSC, B7PZ50_IXOSC, B7Q0L7_IXOSC, B7Q1P8_IXOSC, B7Q7J2_IXOSC, B7Q8H0_IXOSC, B7Q8H1_IXOSC, B7QBZ3_IXOSC, B7QHY0_IXOSC, B7QJ01_IXOSC, B7QLQ6_IXOSC, B7QMD2_IXOSC, B7QMW8_IXOSC -> Mixed, incl. Mitochondrial carrier protein, and Potassium channel tetramerisation-type BTB domain
B7P5K3_IXOSC, B7P646_IXOSC, B7P7Y8_IXOSC, B7PHS5_IXOSC, B7PJM7_IXOSC, B7PNB0_IXOSC, B7PR81_IXOSC, B7PTD4_IXOSC, B7PYY9_IXOSC, B7PZ50_IXOSC, B7Q0L7_IXOSC, B7Q1P8_IXOSC, B7QHY0_IXOSC, B7QJ01_IXOSC, B7QLQ6_IXOSC, B7QMW8_IXOSC -> Mixed, incl. Vitamin transmembrane transporter activity, and NAD transport
B7PHS5_IXOSC, B7PJM7_IXOSC, B7Q0L7_IXOSC, B7Q1P8_IXOSC, B7QLQ6_IXOSC -> Mixed, incl. NAD transport, and Membrane fission
B7P5K3_IXOSC, B7P646_IXOSC, B7PNB0_IXOSC, B7PYY9_IXOSC, B7PZ50_IXOSC, B7QMW8_IXOSC -> Mixed, incl. Ribosomal protein S17, and Pyrimidine-containing compound transmembrane transport
B7P0N3_IXOSC, B7P2J2_IXOSC, B7P2N2_IXOSC, B7P618_IXOSC, B7P840_IXOSC, B7PTW7_IXOSC, B7PTW8_IXOSC, B7PWY0_IXOSC, B7Q7J2_IXOSC, B7Q8H0_IXOSC, B7Q8H1_IXOSC, B7QMD2_IXOSC -> Mixed, incl. Actin filament uncapping, and Positive regulation of G protein-coupled receptor signaling pathway
B7P618_IXOSC, B7P840_IXOSC, B7PWY0_IXOSC, B7Q7J2_IXOSC, B7Q8H0_IXOSC, B7Q8H1_IXOSC -> Mixed, incl. Positive regulation of G protein-coupled receptor signaling pathway, and Transcriptional regulation by the AP-2 (TFAP2) family of transcription factors
B7P0N3_IXOSC, B7P2J2_IXOSC, B7P2N2_IXOSC, B7PTW7_IXOSC, B7QMD2_IXOSC -> Actin filament uncapping, and Potassium channel tetramerisation-type BTB domain
B7P2L9_IXOSC, B7P2M4_IXOSC, B7PE70_IXOSC, B7PGE2_IXOSC, B7PRC3_IXOSC, B7PTM1_IXOSC, B7PUA2_IXOSC, B7PZS1_IXOSC, B7PZW5_IXOSC, B7QB14_IXOSC, B7QGW6_IXOSC, B7QNW3_IXOSC -> Elongator holoenzyme complex, and Peptidyl-diphthamide metabolic process
B7P7S0_IXOSC, B7P8E4_IXOSC, B7PA79_IXOSC, B7PAU3_IXOSC, B7PD63_IXOSC, B7PD64_IXOSC, B7PD69_IXOSC, B7PE67_IXOSC, B7PEC0_IXOSC, B7PFB2_IXOSC, B7PH15_IXOSC, B7PIG7_IXOSC, B7PJQ5_IXOSC, B7PK95_IXOSC, B7PKJ1_IXOSC, B7PLJ1_IXOSC, B7PNG3_IXOSC, B7PQE4_IXOSC, B7PR65_IXOSC, B7PRB7_IXOSC, B7PS21_IXOSC, B7PSZ4_IXOSC, B7PTU7_IXOSC, B7PWZ6_IXOSC, B7PXF8_IXOSC, B7PXG7_IXOSC, B7Q0C0_IXOSC, B7Q306_IXOSC, B7Q463_IXOSC, B7Q5C8_IXOSC, B7Q8E0_IXOSC, B7Q8F7_IXOSC, B7QAL0_IXOSC, B7QBD0_IXOSC, B7QBI4_IXOSC, B7QCW6_IXOSC, B7QDA4_IXOSC, B7QDR6_IXOSC, B7QGW2_IXOSC, B7QH81_IXOSC, B7QMZ5_IXOSC -> DNA/RNA polymerase superfamily, and Integrase, catalytic core
B7P8E4_IXOSC, B7PA79_IXOSC, B7PD63_IXOSC, B7PD64_IXOSC, B7PD69_IXOSC, B7PE67_IXOSC, B7PEC0_IXOSC, B7PFB2_IXOSC, B7PH15_IXOSC, B7PIG7_IXOSC, B7PJQ5_IXOSC, B7PKJ1_IXOSC, B7PQE4_IXOSC, B7PR65_IXOSC, B7PSZ4_IXOSC, B7PTU7_IXOSC, B7PWZ6_IXOSC, B7PXG7_IXOSC, B7Q0C0_IXOSC, B7Q463_IXOSC, B7Q8F7_IXOSC, B7QAL0_IXOSC, B7QBD0_IXOSC, B7QBI4_IXOSC, B7QCW6_IXOSC, B7QDA4_IXOSC, B7QDR6_IXOSC, B7QGW2_IXOSC, B7QH81_IXOSC, B7QMZ5_IXOSC -> Reverse transcriptase/Diguanylate cyclase domain, and Integrase, catalytic core
B7PA79_IXOSC, B7PD63_IXOSC, B7PD64_IXOSC, B7PD69_IXOSC, B7PE67_IXOSC, B7PEC0_IXOSC, B7PFB2_IXOSC, B7PIG7_IXOSC, B7PJQ5_IXOSC, B7PKJ1_IXOSC, B7PQE4_IXOSC, B7PR65_IXOSC, B7PSZ4_IXOSC, B7PTU7_IXOSC, B7PWZ6_IXOSC, B7PXG7_IXOSC, B7Q0C0_IXOSC, B7Q463_IXOSC, B7Q8F7_IXOSC, B7QAL0_IXOSC, B7QBD0_IXOSC, B7QCW6_IXOSC, B7QGW2_IXOSC, B7QH81_IXOSC -> Mixed, incl. Integrase, catalytic core, and Reverse transcriptase, RNase H-like domain
B7PD63_IXOSC, B7PD69_IXOSC, B7PIG7_IXOSC, B7PJQ5_IXOSC, B7PQE4_IXOSC, B7PR65_IXOSC, B7PTU7_IXOSC, B7PXG7_IXOSC, B7Q0C0_IXOSC, B7QAL0_IXOSC, B7QBD0_IXOSC, B7QGW2_IXOSC -> Integrase, catalytic core, and Reverse transcriptase, RNase H-like domain
B7PD69_IXOSC, B7PR65_IXOSC, B7PXG7_IXOSC, B7QAL0_IXOSC, B7QGW2_IXOSC -> Reverse transcriptase, RNase H-like domain, and DDE transposase retroviral integrase sub-family
B7PE70_IXOSC, B7PTM1_IXOSC, B7PZW5_IXOSC, B7QB14_IXOSC, B7QGW6_IXOSC -> Elongator holoenzyme complex
B7PA79_IXOSC, B7PE67_IXOSC, B7PEC0_IXOSC, B7PFB2_IXOSC, B7PKJ1_IXOSC, B7PSZ4_IXOSC, B7PWZ6_IXOSC, B7Q463_IXOSC, B7Q8F7_IXOSC, B7QCW6_IXOSC, B7QH81_IXOSC -> Mixed, incl. Reverse transcriptase, RNase H-like domain, and Reverse transcriptase/retrotransposon-derived protein, RNase H-like domain
B7PA79_IXOSC, B7PEC0_IXOSC, B7PSZ4_IXOSC, B7PWZ6_IXOSC, B7Q8F7_IXOSC, B7QCW6_IXOSC -> Mixed, incl. Integrase, catalytic core, and Reverse transcriptase/retrotransposon-derived protein, RNase H-like domain
B7PE67_IXOSC, B7PFB2_IXOSC, B7PKJ1_IXOSC, B7Q463_IXOSC, B7QH81_IXOSC -> Reverse transcriptase, RNase H-like domain, and Reverse transcriptase/retrotransposon-derived protein, RNase H-like domain
B7PAU3_IXOSC, B7PK95_IXOSC, B7PNG3_IXOSC, B7PRB7_IXOSC, B7PS21_IXOSC, B7Q306_IXOSC -> Filamentous growth, and Reverse transcriptase domain
B7P326_IXOSC, B7P3C0_IXOSC, B7P3C1_IXOSC, B7P3D0_IXOSC, B7P818_IXOSC, B7PC67_IXOSC, B7PD72_IXOSC, B7PD94_IXOSC, B7PDQ5_IXOSC, B7PJD5_IXOSC, B7PJV3_IXOSC, B7PKC6_IXOSC, B7PM50_IXOSC, B7PMM5_IXOSC, B7PMX6_IXOSC, B7PQL5_IXOSC, B7PS19_IXOSC, B7PSX1_IXOSC, B7PU04_IXOSC, B7PU41_IXOSC, B7PVI6_IXOSC, B7PVQ7_IXOSC, B7PWD6_IXOSC, B7Q0R3_IXOSC, B7Q329_IXOSC, B7Q356_IXOSC, B7QBR6_IXOSC, B7QFM2_IXOSC -> Mixed, incl. Myb complex, and Drug-mediated inhibition of CDK4/CDK6 activity
